# Sulfur relay system - Tritonibacter scottomollicae
KEGG pathway tsco04122
Organism: Tritonibacter scottomollicae (Prokaryotes > Bacteria > Alphaproteobacteria > Tritonibacter)
Genes are placed on KEGG's reference pathway by orthology. The organism may not use every step.
Class: Genetic Information Processing > Folding, sorting and degradation

Interactions and regulation (reference wiring, genes placed by orthology)
Key: -> activation, -| inhibition, => induced expression, =| repressed expression, --- binding, -+- dissociation, ..> indirect effect, -/- lost interaction, ... state change.
R1T40_05630 [iscS] -> sseA
R1T40_05630 [iscS] -> R1T40_04655 [tusA]
moaD -> R1T40_13140 [MOCS2B]

Genes
R1T40_05630: cysteine desulfurase family protein [K04487; EC 2.8.1.7]
sseA (R1T40_18660): 3-mercaptopyruvate sulfurtransferase [K01011; EC 2.8.1.1, 2.8.1.2]
R1T40_04655: sulfurtransferase TusA family protein [K04085; EC 2.8.1.-]
mnmA (R1T40_04970): tRNA 2-thiouridine(34) synthase MnmA [K00566; EC 2.8.1.13]
R1T40_13140: molybdenum cofactor biosynthesis protein MoaE [K03635; EC 2.8.1.12]
moaA (R1T40_02455): GTP 3',8-cyclase MoaA [K03639; EC 4.1.99.22]
moaD (R1T40_13145): molybdopterin converting factor subunit 1 [K03636]
moaC (R1T40_06185): cyclic pyranopterin monophosphate synthase MoaC [K03637; EC 4.6.1.17]
moaB (R1T40_13045): molybdenum cofactor biosynthesis protein B [K03638; EC 2.7.7.75]
thiS (R1T40_01355): sulfur carrier protein ThiS [K03154]
